A KEGG organism pathway
Organism: Shewanella litorisediminis (Prokaryotes > Bacteria > other Gammaproteobacteria > Shewanella)
Projected from a reference pathway through KEGG orthologs, so not all of it need apply to this organism.

Reaction sequence 1:
1) D-Glucose 1-phosphate => dTDP-glucose. dTTP + D-Glucose 1-phosphate <=> Diphosphate + dTDP-glucose (R02328, EC 2.7.7.24). Catalysed by glucose-1-phosphate thymidylyltransferase: rfbA (JQC75_11520).
2) dTDP-glucose => dTDP-4-oxo-6-deoxy-D-glucose. dTDP-glucose <=> dTDP-4-oxo-6-deoxy-D-glucose + H2O (R06513, EC 4.2.1.46). Catalysed by dTDP-glucose 4,6-dehydratase: JQC75_11530.
3) dTDP-4-oxo-6-deoxy-D-glucose <=> dTDP-4-dehydro-beta-L-rhamnose (R06514, EC 5.1.3.13). Catalysed by dTDP-4-dehydrorhamnose 3,5-epimerase: rfbC (JQC75_11510).
4) dTDP-4-dehydro-beta-L-rhamnose => dTDP-L-rhamnose. dTDP-L-rhamnose + NADP+ <=> dTDP-4-dehydro-beta-L-rhamnose + NADPH + H+ (R02777, EC 1.1.1.133). Catalysed by dTDP-4-dehydrorhamnose reductase: rfbD (JQC75_11515).

Further reactions:
- D-Glucose 1-phosphate <=> D-Glucose 6-phosphate (R08639, EC 5.4.2.2). Catalysed by phosphoglucomutase: JQC75_08515.
- 1D-myo-Inositol 3-phosphate => myo-Inositol. 1D-myo-Inositol 3-phosphate + H2O <=> myo-Inositol + Orthophosphate (R01187, EC 3.1.3.25). Catalysed by myo-inositol-1(or 4)-monophosphatase: suhB (JQC75_06360).

The pathway described above: Streptomycin biosynthesis - Shewanella litorisediminis
KEGG pathway slit00521
Class: Metabolism > Biosynthesis of other secondary metabolites

Streptomycin is an aminocyclitol-aminoglycoside antibiotic produced by Streptomyces griseus. Streptomycin consists of aminocyclitol (streptidine), 6-deoxyhexose (streptose), and N-methyl-L-glucosamine moieties, which are formed by independent biosynthetic pathways. All of the moieties are derived from D-glucose. The streptidine moiety is synthesized via myo-inositol, which is then oxidized at C-1 and transaminated to give scyllo-inosamine. After phosphorylation, the compound is transamidinated by arginine. The same procedure is repeated at the C-3 position. The streptose moiety is made from D-glucose via a dTDP-glucose pathway. The exact biosynthetic route for the N-methyl-L-glucosamine moiety is unknown, though the biosynthetic gene cluster have been proposed.

Modules complete in this genome:
- dTDP-L-Rha biosynthesis, Glc-1P => dTDP-L-Rha (M00793)
